Pathway: beta-Alanine metabolism - Poecilia reticulata (guppy)
KEGG pathway pret00410
Organism: Poecilia reticulata (guppy) (Eukaryotes > Animals > Fishes > other Teleostei)
Derived from the reference map by orthology, which does not show that the pathway is active here.
Class: Metabolism > Metabolism of other amino acids

[Pyrimidine degradation, uracil => beta-alanine, thymine => 3-aminoisobutanoate (module M00046, complete in this genome)]
1. Uracil <=> 5,6-Dihydrouracil. 5,6-Dihydrouracil + NADP+ <=> Uracil + NADPH + H+ (R00978, EC 1.3.1.2). Catalysed by dihydropyrimidine dehydrogenase (NADP+): dpydb (103479304).
2. 5,6-Dihydrouracil <=> 3-Ureidopropionate. 5,6-Dihydrouracil + H2O <=> 3-Ureidopropionate (R02269, EC 3.5.2.2). Catalysed by dihydropyrimidinase: dpys (103478212).
3. 3-Ureidopropionate <=> beta-Alanine. 3-Ureidopropionate + H2O <=> beta-Alanine + CO2 + Ammonia (R00905, EC 3.5.1.6). Catalysed by beta-ureidopropionase: upb1 (103469518).
4. New starting compound: Thymine => (R)-5,6-Dihydrothymine. (R)-5,6-Dihydrothymine + NADP+ <=> Thymine + NADPH + H+ (R01415, EC 1.3.1.2). Catalysed by dihydropyrimidine dehydrogenase (NADP+): dpydb.
5. (R)-5,6-Dihydrothymine => (R)-3-Ureidoisobutyrate. (R)-5,6-Dihydrothymine + H2O <=> (R)-3-Ureidoisobutyrate (R03055, EC 3.5.2.2). Catalysed by dihydropyrimidinase: dpys.
6. (R)-3-Ureidoisobutyrate => (R)-3-Amino-2-methylpropanoate. (R)-3-Ureidoisobutyrate + H2O <=> (R)-3-Amino-2-methylpropanoate + CO2 + Ammonia (R04666, EC 3.5.1.6). Catalysed by beta-ureidopropionase: upb1.

[Malonate semialdehyde pathway, propanoyl-CoA => acetyl-CoA (module M00013, partly present)]
1. Propanoyl-CoA <=> Propenoyl-CoA. Electron-transferring flavoprotein + Propanoyl-CoA <=> Reduced electron-transferring flavoprotein + Propenoyl-CoA (R04432, EC 1.3.8.1). Catalysed by butyryl-CoA dehydrogenase: acads (103473179). Alternatively: Propanoyl-CoA + Oxygen <=> Propenoyl-CoA + Hydrogen peroxide (R12356, EC 1.3.3.6). Catalysed by acyl-CoA oxidase: acox1 (103469727), acox3 (103480145).
2. Propenoyl-CoA <=> 3-Hydroxypropionyl-CoA. 3-Hydroxypropionyl-CoA <=> Propenoyl-CoA + H2O (R03045, EC 4.2.1.17). Catalysed by enoyl-CoA hydratase: echs1 (103476967); enoyl-CoA hydratase / 3-hydroxyacyl-CoA dehydrogenase / 3,2-trans-enoyl-CoA isomerase: ehhadh (103461662); enoyl-CoA hydratase / long-chain 3-hydroxyacyl-CoA dehydrogenase: hadhab (103458382).
3. 3-Hydroxypropionyl-CoA <=> 3-Hydroxypropanoate. 3-Hydroxypropanoate + CoA <=> 3-Hydroxypropionyl-CoA + H2O (R03158, EC 3.1.2.4). Catalysed by 3-hydroxyisobutyryl-CoA hydrolase: hibch (103461918).
4. 3-Hydroxypropanoate <=> 3-Oxopropanoate. Reaction R01608. No gene is listed for this step.
5. 3-Oxopropanoate => Acetyl-CoA. 3-Oxopropanoate + CoA + NAD+ <=> Acetyl-CoA + CO2 + NADH + H+ (R00705, EC 1.2.1.18, 1.2.1.27). Catalysed by malonate-semialdehyde dehydrogenase (acetylating) / methylmalonate-semialdehyde dehydrogenase: 103457893, aldh6a1 (103459026). Alternatively: 3-Oxopropanoate + CoA + NADP+ <=> Acetyl-CoA + CO2 + NADPH + H+ (R00706, EC 1.2.1.18). Catalysed by malonate-semialdehyde dehydrogenase (acetylating) / methylmalonate-semialdehyde dehydrogenase: 103457893, aldh6a1.

[Further reactions]
* beta-Alanine <=> 3-Oxopropanoate. beta-Alanine + 2-Oxoglutarate <=> 3-Oxopropanoate + L-Glutamate (R00908, EC 2.6.1.19). Catalysed by 4-aminobutyrate aminotransferase / (S)-3-amino-2-methylpropionate transaminase: abat (103468177).
* Carnosine => beta-Alanine + L-Histidine. Carnosine + H2O <=> beta-Alanine + L-Histidine (R01166, EC 3.4.13.18). Catalysed by cytosolic nonspecific dipeptidase: 103472482, cndp2 (103472483).
* L-Aspartate => beta-Alanine. L-Aspartate <=> beta-Alanine + CO2 (R00489, EC 4.1.1.11, 4.1.1.15). Catalysed by glutamate decarboxylase: gad2 (103456775), gad1a (103458616), 103478943; sulfinoalanine decarboxylase / aspartate 1-decarboxylase: 103465887, 103465889, csad (103467394).
* Malonyl-CoA => Acetyl-CoA. Malonyl-CoA <=> Acetyl-CoA + CO2 (R00233, EC 4.1.1.9). Catalysed by malonyl-CoA decarboxylase: mlycd (103481166).
* Spermine => Spermidine + 3-Aminopropanal. Spermine + Oxygen + H2O <=> Spermidine + 3-Aminopropanal + Hydrogen peroxide (R09076, EC 1.5.3.16). Catalysed by spermine oxidase: smox (103466331).
* 3-Aminopropanal => beta-Alanine. 3-Aminopropanal + NAD+ + H2O <=> beta-Alanine + NADH + H+ (R00904, EC 1.2.1.3, 1.2.1.5). Catalysed by aldehyde dehydrogenase (NAD+): aldh16a1 (103468307), 103474340, aldh3a2b (103475651), aldh2 (103478788); aldehyde dehydrogenase (NAD(P)+): aldh3b1 (103468182), aldh3b4 (103470338); aldehyde dehydrogenase family 9 member A1: aldh9a1a.1 (103463999), aldh9a1b (103479006); aldehyde dehydrogenase family 7 member A1: aldh7a1 (103464136).
* 4-Aminobutyraldehyde => 4-Aminobutanoate. 4-Aminobutyraldehyde + NAD+ + H2O <=> 4-Aminobutanoate + NADH + H+ (R02549, EC 1.2.1.3). Catalysed by aldehyde dehydrogenase (NAD+): aldh16a1, 103474340, aldh3a2b, aldh2; aldehyde dehydrogenase family 9 member A1: aldh9a1a.1, aldh9a1b; aldehyde dehydrogenase family 7 member A1: aldh7a1.
* 1,3-Diaminopropane => 3-Aminopropanal. 1,3-Diaminopropane + Oxygen + H2O <=> 3-Aminopropanal + Ammonia + Hydrogen peroxide (R03139, EC 1.4.3.21). Catalysed by primary-amine oxidase: aoc2 (103468150).

[Modules complete in this genome]
* Pyrimidine degradation, uracil => beta-alanine, thymine => 3-aminoisobutanoate (M00046)
